One subsystem of AGORA2 Bacillus subtilis ERR2221132, a genome-scale metabolic model of Bacillus subtilis ERR2221132, version 2.01: 4 reactions and 4 genes.

- Adenine + 5-Phospho-alpha-D-ribose 1-diphosphate → AMP + Diphosphate in the cytosol. Adenine Phosphoribosyltransferase (EC 2.4.2.7, 2.4.2.8), encoded by ERR2221132.contigs.RAST.CDS.3377. Rhea 16612; KEGG R00190; MetaNetX MNXR95482.
- Guanine + 5-Phospho-alpha-D-ribose 1-diphosphate → GMP + Diphosphate in the cytosol. Guanine Phosphoribosyltransferase (EC 2.4.2.22, 2.4.2.7, 2.4.2.8), encoded by ERR2221132.contigs.RAST.CDS.200. Rhea 25427; KEGG R01229; MetaNetX MNXR100409.
- Hypoxanthine + 5-Phospho-alpha-D-ribose 1-diphosphate → IMP + Diphosphate in the cytosol. Hypoxanthine Phosphoribosyltransferase (Hypoxanthine) (EC 2.4.2.8), encoded by ERR2221132.contigs.RAST.CDS.200. Rhea 17976; KEGG R01132; MetaNetX MNXR100752.
- 5-Phospho-alpha-D-ribose 1-diphosphate + uracil → Diphosphate + UMP in the cytosol. uracil phosphoribosyltransferase (EC 2.4.2.9), encoded by (ERR2221132.contigs.RAST.CDS.1907 or ERR2221132.contigs.RAST.CDS.2584) and ERR2221132.contigs.RAST.CDS.1907. KEGG R00966; MetaNetX MNXR105142.

Genes: ERR2221132.contigs.RAST.CDS.3377, ERR2221132.contigs.RAST.CDS.200, ERR2221132.contigs.RAST.CDS.1907, ERR2221132.contigs.RAST.CDS.2584

Subsystem: Nucleotide salvage pathway